MapMan bin: RNA processing > organelle machinery > plastidial mRNA stabilisation > ribonucleoprotein (CP33b)
Species: Erigeron canadensis
Database: MapMan bin assignment (PLAZA 5.0)
Identifier: 16.11.2.4
Parent bin: RNA processing > organelle machinery > plastidial mRNA stabilisation

Genes assigned to this bin (2):
- ECA246G0701
- ECA233G6107
